A KEGG organism pathway
Organism: Chloracidobacterium sp. MS 40/45 (Prokaryotes > Bacteria > Acidobacteriota > Chloracidobacterium)
Projected from a reference pathway through KEGG orthologs, so not all of it need apply to this organism.

## Reactions
* 1,2-Dichloroethane => 2-Chloroethanol. 1,2-Dichloroethane + H2O <=> 2-Chloroethanol + Hydrochloric acid (R05284, EC 3.8.1.5). Catalysed by haloalkane dehalogenase: J8C02_04600.
* Chloroacetaldehyde => Chloroacetic acid. Chloroacetaldehyde + NAD+ + H2O <=> Chloroacetic acid + NADH + H+ (R05286, EC 1.2.1.3). Catalysed by aldehyde dehydrogenase (NAD+): J8C02_13940.
* trans-1,3-Dichloropropene => trans-3-Chloro-2-propene-1-ol. trans-1,3-Dichloropropene + H2O <=> trans-3-Chloro-2-propene-1-ol + Hydrochloric acid (R05367, EC 3.8.1.5). Catalysed by haloalkane dehalogenase: J8C02_04600.
* trans-3-Chloro-2-propene-1-ol => trans-3-Chloroallyl aldehyde. trans-3-Chloro-2-propene-1-ol + NAD+ <=> trans-3-Chloroallyl aldehyde + NADH + H+ (R05233, EC 1.1.1.1). Catalysed by alcohol dehydrogenase, propanol-preferring: adhP (J8C02_08125).
* trans-3-Chloroallyl aldehyde => trans-3-Chloroacrylic acid. trans-3-Chloroallyl aldehyde + H2O <=> trans-3-Chloroacrylic acid + 2 H+ (R05237, EC 1.2.1.3). Catalysed by aldehyde dehydrogenase (NAD+): J8C02_13940.
* cis-1,3-Dichloropropene => cis-3-Chloro-2-propene-1-ol. cis-1,3-Dichloropropene + H2O <=> cis-3-Chloro-2-propene-1-ol + Hydrochloric acid (R05368, EC 3.8.1.5). Catalysed by haloalkane dehalogenase: J8C02_04600.
* cis-3-Chloro-2-propene-1-ol => cis-3-Chloroallyl aldehyde. cis-3-Chloro-2-propene-1-ol + NAD+ <=> cis-3-Chloroallyl aldehyde + NADH + H+ (R05234, EC 1.1.1.1). Catalysed by alcohol dehydrogenase, propanol-preferring: adhP.
* cis-3-Chloroallyl aldehyde => cis-3-Chloroacrylic acid. cis-3-Chloroallyl aldehyde + H2O <=> cis-3-Chloroacrylic acid + 2 H+ (R05238, EC 1.2.1.3). Catalysed by aldehyde dehydrogenase (NAD+): J8C02_13940.

The pathway described above: Chloroalkane and chloroalkene degradation - Chloracidobacterium sp. MS 40/45
KEGG pathway chlo00625
Class: Metabolism > Xenobiotics biodegradation and metabolism
